# Or5c1
Organism: Rattus norvegicus (translated from human by orthology)
Evidence: text mining, prediction, high-throughput screens or automatic expansion of pathway diagrams; not curated as such by hand
Identifier: D3ZLV0

Text-mined or predicted regulation:
Transcription factors without a cited paper, each regulates transcription of Or5c1: A6IHU9, Esr1, Foxa1 [PAZAR, DoRothEA confidence D]